Protoheme biosynthesis in Amycolatopsis acidicola

Class: Porphyrin-containing compound metabolism. Proteins placed by automatic annotation (unreviewed entries).

Member: coproporphyrinogen III oxidase (coproporphyrin-forming) (EC 1.3.3.15). Genes: hemG (FPZ12_003065, A0A5N0VMF7)
  coproporphyrinogen III + 3 O2 = coproporphyrin III + 3 H2O2 [RHEA:43436]
Member: coproporphyrin ferrochelatase (EC 4.99.1.9). Genes: cpfC (FPZ12_031925, A0A5N0US26)
  Fe-coproporphyrin III + 2 H(+) = coproporphyrin III + Fe(2+) [RHEA:49572]
